Pathway: Glyoxylate and dicarboxylate metabolism - Latilactobacillus sakei subsp. sakei
KEGG pathway lsa00630
Organism: Latilactobacillus sakei subsp. sakei (Prokaryotes > Bacteria > Bacilli > Latilactobacillus)
Derived from the reference map by orthology, which does not show that the pathway is active here.
Class: Metabolism > Carbohydrate metabolism

## Reactions
- Acetyl-CoA => Acetoacetyl-CoA. 2 Acetyl-CoA <=> CoA + Acetoacetyl-CoA (R00238, EC 2.3.1.9). Catalysed by acetyl-CoA C-acetyltransferase: LCA_1486.
- 2-Phosphoglycolate => Glycolate. 2-Phosphoglycolate + H2O <=> Glycolate + Orthophosphate (R01334, EC 3.1.3.18). Catalysed by phosphoglycolate phosphatase: LCA_0022.
- Hydrogen peroxide => Oxygen. 2 Hydrogen peroxide <=> Oxygen + 2 H2O (R00009, EC 1.11.1.6). Catalysed by catalase: katA (LCA_0171).
- Glycine => L-Serine. 5,10-Methylenetetrahydrofolate + Glycine + H2O <=> Tetrahydrofolate + L-Serine (R00945, EC 2.1.2.1). Catalysed by glycine hydroxymethyltransferase: glyA (LCA_1134).
- Glycine => Ammonia. Glycine + Tetrahydrofolate + NAD+ <=> 5,10-Methylenetetrahydrofolate + Ammonia + CO2 + NADH + H+ (R01221, EC 1.4.1.27). Catalysed by dihydrolipoyl dehydrogenase: pdhD (LCA_1082).
- L-Glutamate => L-Glutamine. ATP + L-Glutamate + Ammonia <=> ADP + Orthophosphate + L-Glutamine (R00253, EC 6.3.1.2). Catalysed by glutamine synthetase: glnA (LCA_1321).
- D-Glycerate => 2-Phospho-D-glycerate. D-Glycerate + ATP <=> 2-Phospho-D-glycerate + ADP (R08572, EC 2.7.1.165). Catalysed by glycerate 2-kinase: LCA_0712.
